A KEGG organism pathway
Organism: Acinetobacter yuyunsongii (Prokaryotes > Bacteria > other Gammaproteobacteria > Acinetobacter)
Genes are placed on KEGG's reference pathway by orthology. The organism may not use every step.
Only part of this genome's gene assignments is listed here.

## Reactions
* (R)-2-Methylmalate <=> 2-Methylmaleate. (R)-2-Methylmalate <=> 2-Methylmaleate + H2O (R03896, EC 4.2.1.35). Catalysed by 3-isopropylmalate/(R)-2-methylmalate dehydratase small subunit: leuD (ABLB98_02075).
* 2-Methylmaleate <=> D-erythro-3-Methylmalate. 2-Methylmaleate + H2O <=> D-erythro-3-Methylmalate (R03898, EC 4.2.1.35). Catalysed by 3-isopropylmalate/(R)-2-methylmalate dehydratase small subunit: leuD.
* D-erythro-3-Methylmalate <=> 2-Oxobutanoate. 2-Oxobutanoate + CO2 + NADH + H+ <=> D-erythro-3-Methylmalate + NAD+ (R00994, EC 1.1.1.85). Catalysed by 3-isopropylmalate dehydrogenase: leuB (ABLB98_02085).
* Pyruvate => (S)-2-Acetolactate. (S)-2-Acetolactate + CO2 <=> 2 Pyruvate (R00226, EC 2.2.1.6). Catalysed by acetolactate synthase I/III small subunit: ilvN (ABLB98_02275).
* Itaconate <=> Itaconyl-CoA. ATP + Itaconate + CoA <=> ADP + Orthophosphate + Itaconyl-CoA (R02404, EC 6.2.1.5). Catalysed by succinyl-CoA synthetase alpha subunit: sucD (ABLB98_10020); succinyl-CoA synthetase beta subunit: sucC (ABLB98_10025).

This pathway is C5-Branched dibasic acid metabolism - Acinetobacter yuyunsongii.
KEGG pathway ayu00660
Class: Metabolism > Carbohydrate metabolism
